Lipoprotein biosynthesis (signal peptide cleavage) in Mycoplana dimorpha

Class: Protein modification. Proteins placed by automatic annotation (unreviewed entries).

Other members. Genes: lspA (C7449_102398, A0A2T5BEV3)
